One subsystem of EMBL GEMs Massiliomicrobiota timonensis SN16, a genome-scale metabolic model of Massiliomicrobiota timonensis SN16: 12 reactions and 8 genes.
The model file names no subsystems; reactions are grouped by the subsystem or pathway that their identifiers have in BiGG, VMH, KEGG or MetaCyc, so a group may be only a fragment of its pathway.

reaction | equation | compartment | EC | gene rule | PMID
3-deoxy-D-arabino-heptulosonate 7-phosphate synthetase | D-Erythrose 4-phosphate + H2O + Phosphoenolpyruvate => 2-Dehydro-3-deoxy-D-arabino-heptonate 7-phosphate + Phosphate | cytosol | 2.5.1.54 | WP_083431130.1 | -
3-dehydroquinate synthase | 2-Dehydro-3-deoxy-D-arabino-heptonate 7-phosphate => 3-Dehydroquinate + Phosphate | cytosol | 4.2.3.4 | WP_072471327.1 | -
3-dehydroquinate dehydratase, irreversible | 3-Dehydroquinate => 3-Dehydroshikimate + H2O | cytosol | 4.2.1.10 | - | -
Shikimate dehydrogenase | 3-Dehydroshikimate + H+ + NADPH <=> NADP+ + Shikimate | cytosol | 1.1.1.282 | WP_072471329.1 | -
Shikimate kinase | ATP + Shikimate => ADP + H+ + Shikimate 5-phosphate | cytosol | 2.7.1.71 | - | -
3-phosphoshikimate 1-carboxyvinyltransferase | Phosphoenolpyruvate + Shikimate 5-phosphate <=> 5-O-(1-Carboxyvinyl)-3-phosphoshikimate + Phosphate | cytosol | 2.5.1.19 | WP_072471330.1 | -
Chorismate synthase | 5-O-(1-Carboxyvinyl)-3-phosphoshikimate => Chorismate + Phosphate | cytosol | 4.2.3.5 | WP_072471328.1 | -
Chorismate mutase | Chorismate => Prephenate | cytosol | 5.4.99.5 | WP_072472045.1 | -
Prephenate dehydratase | H+ + Prephenate => CO2 + H2O + Phenylpyruvate | cytosol | 4.2.1.91 | WP_072472045.1 | -
Phenylalanine transaminase | 2-Oxoglutarate + L-Phenylalanine <=> L-Glutamate + Phenylpyruvate | cytosol | 2.6.1.9 | WP_072471754.1 | -
Tyrosine transaminase | 2-Oxoglutarate + L-Tyrosine <=> 3-(4-Hydroxyphenyl)pyruvate + L-Glutamate | cytosol | 2.6.1.1, 2.6.1.5, 2.6.1.57 | WP_072471754.1 | -
Tryptophanase (L-tryptophan) | H2O + L-Tryptophan <=> Indole + Ammonium + Pyruvate | cytosol | 4.1.99.1 | WP_072472043.1 | -

Genes: WP_072472045.1, WP_072471328.1, WP_083431130.1, WP_072471327.1, WP_072471754.1, WP_072471330.1, WP_072471329.1, WP_072472043.1

Subsystem: Tyrosine, Tryptophan, and Phenylalanine Metabolism